# Wnt signaling pathway - Oreochromis niloticus (Nile tilapia)
KEGG pathway onl04310
Organism: Oreochromis niloticus (Nile tilapia) (Eukaryotes > Animals > Fishes > other Teleostei)
The steps and any description are KEGG's general ones. This genome's genes are matched to them by orthology.
Class: Environmental Information Processing > Signal transduction

Interactions and regulation (reference wiring, genes placed by orthology):
- rspo1 group (rspo1, rspo2, rspo4, rspo3) is linked to lgr4/lgr5/lgr6 (relation type not given).
- rspo1 group inhibits rnf43 and znrf3.
- znrf3 inhibits fzd2 group (fzd2, fzd3a, fzd4, fzd5, fzd8a, fzd6, fzd1, fzd10, fzd9b, 100702483 [FZD3], 100698585 [FZD5_8], 100694773 [FZD1_7], 100710446 [FZD1_7]).
- fzd2 group acts indirectly on dvl1a group (dvl1a, dvl2, 100695702 [DVL], 100700965 [DVL]).
- dvl1a group inhibits gsk3ba.
- dvl1a group binds csnk2a2b group (csnk2a2b, csnk2a4, csnk2b, 100534434 [CSNK2A], 100690588 [CSNK2A], 100710962 [CSNK2B]).
- gsk3ba binds gbp.
- gsk3ba inhibits ctnnb1/100693960 [CTNNB1] by phosphorylation.
- gbp binds dvl1a group.
- ctnnb1/100693960 [CTNNB1] activates tcf7 group (tcf7, tcf7l1b, tcf7l2, lef1, 100692408 [TCF7L1], 100693117 [TCF7L1], 100705177 [TCF7L1], 102075719 [TCF7L1], 100697366 [TCF7L2], 109194146 [TCF7L2]).
- tcf7 group induces expression of myca/mych/100703314 [MYC], jun/june/100705884 [JUN], ccnd1 group (ccnd1, ccnd2a, ccndx, ccnd3, 100691373 [CCND1], 100707642 [CCND2]) and ppardb.
- rnf43 inhibits fzd2 group.
- porcn/100693496 [PORCN] activates wnt2b group (wnt2b, wnt2, wnt3a, wnt3, wnt4, wnt4b, wnt5b, wnt5a, wnt6b, wnt7ba, wnt7aa, wnt7bb, wnt7ab, wnt8b, wnt9a, wnt9b, wnt10a, wnt10b, wnt11, wnt16, wnt1, 100693354 [WNT2], 100704879 [WNT8], 100705148 [WNT8]).
- wnt2b group activates fzd2 group and lrp6/lrp5.
- lrp6/lrp5 binds fzd2 group.
- dand5 inhibits wnt2b group.
- notum2/notum1b/notum1a inhibits wnt2b group.
- serpinf1 inhibits lrp6/lrp5.
- sfrp1a group (sfrp1a, sfrp2, sfrp2l, frzb, sfrp5) inhibits wnt2b group and fzd2 group.
- cxxc4/102077956 [IDAX] inhibits dvl1a group.
- prkacbb group (prkacbb, prkacaa, prkacab, prkacba) binds psen1.
- prkacbb group inhibits gsk3ba.
- prkacbb group phosphorylates ctnnb1/100693960 [CTNNB1].
- psen1 activates ctnnb1/100693960 [CTNNB1].
- csnk1a1 binds axin1/100695880 [AXIN1] and ctnnb1/100693960 [CTNNB1].
- axin1/100695880 [AXIN1] binds csnk1e/100696848 [CSNK1E], dvl1a group, gsk3ba, apc2/apc and ctnnb1/100693960 [CTNNB1].
- apc2/apc binds ctnnb1/100693960 [CTNNB1] and dvl1a group.
- lzts2a inhibits ctnnb1/100693960 [CTNNB1].
- map3k7/100699877 [MAP3K7] phosphorylates nlk1/nlk2/102082971 [NLK].
- nlk1/nlk2/102082971 [NLK] inhibits tcf7 group by phosphorylation.
- sirt1 inhibits ctnnb1/100693960 [CTNNB1].
- chd8 inhibits ctnnb1/100693960 [CTNNB1].
- ruvbl1 binds tcf7 group and ctnnb1/100693960 [CTNNB1].
- smad10a group (smad10a, smad4a, 100693833 [SMAD4], 100700558 [SMAD4]) activates tcf7 group.
- ep300a group (ep300a, ep300b, crebbpb, crebbpa) binds tcf7 group.
- 100698110 [DKK1_2_4] inhibits lrp6/lrp5.
- sost inhibits lrp6/lrp5.
- bambia activates lrp6/lrp5 and fzd2 group by binding.
- bambia activates dvl1a group.
- nkd1/nkd2b/102075922 [NKD] activates dvl1a group.
- nkd1/nkd2b/102075922 [NKD] inhibits dvl1a group.
- dvl1a group acts indirectly on rac1a group (rac1a, rac2, rac3b, 100696401 [RAC1], 100696834 [RAC1], 100697553 [RAC1], 106096418 [RAC1]).
- dvl1a group binds vangl2/100695616 [VANGL] and prickle3 group (prickle3, prickle1a, prickle2b, prickle1b, 100696241 [PRICKLE]).
- prickle3 group binds vangl2/100695616 [VANGL].
- rac1a group activates mapk9 group (mapk9, mapk8b, mapk8a, mapk10).
- senp2 inhibits dvl1a group.
- tp53 acts indirectly on siah1.
- siah1 binds cacybp and ctnnb1/100693960 [CTNNB1].
- cacybp binds skp1.
- skp1 binds tbl1x/tbl1xr1a/tbl1xr1b.
- tbl1x/tbl1xr1a/tbl1xr1b binds apc2/apc.
- tbl1x/tbl1xr1a/tbl1xr1b ubiquitinates ctnnb1/100693960 [CTNNB1].
- apc2/apc binds skp1.
- fbxw11a ubiquitinates ctnnb1/100693960 [CTNNB1].
- fbxw11a binds skp1.
- skp1 binds cul1.
- cul1 binds rbx1.
- ctnnbip1 inhibits ctnnb1/100693960 [CTNNB1].
- sox17 inhibits tcf7 group.
- ctbp1 group (ctbp1, ctbp2l, ctbp1l, 100704845 [CTBP]) inhibits tcf7 group.
- ctnnd2b inhibits tcf7 group.
- rhoca group (rhoca, rhoaa, rhoab, 100693083 [RHOA], 100696538 [RHOA], 100710477 [RHOA]) acts indirectly on mapk9 group.
- rhoca group dissociates from daam2/daam1b.
- rhoca group activates rock2a/100701417 [ROCK2].
- daam2/daam1b binds dvl1a group.
- wnt11 activates fzd2 group.
- fzd2 group binds gpc4, ror1/ror2 and ryk.
- invs binds dvl1a group.
- wnt5b/wnt5a activates fzd2 group.
- fzd2 group acts indirectly on plcb1l group (plcb1l, plcb3, plcb4b, plcb2, 100689896 [PLCB]).
- plcb1l group is linked to camk2b1 group (camk2b1, camk2a, camk2d2, camk2b2, camk2g2, 100695450 [CAMK2], 100705041 [CAMK2], 112846512 [CAMK2]), ppp3ccb group (ppp3ccb, ppp3cb, ppp3ca, ppp3cca, ppp3r1b, ppp3r1a) and prkcab group (prkcab, prkcaa, prkcbb, prkcg, 100703205 [PRKCB]) via Calcium cation.
- ppp3ccb group dephosphorylates nfatc1 group (nfatc1, nfatc2a, nfatc3a, nfatc4, 100703522 [NFATC1], 100696566 [NFATC2], 100692953 [NFATC3]).

Genes:
- 100693496: protein-serine O-palmitoleoyltransferase porcupine [K00181; EC 2.3.1.250]
- porcn (100702239): protein-serine O-palmitoleoyltransferase porcupine isoform X2 [K00181; EC 2.3.1.250]
- 100693354: protein Wnt-2b-A isoform X1 [K00182]
- wnt2b (100693728): protein Wnt-2b isoform X1 [K00182]
- wnt2 (100710509): protein Wnt-2 isoform X2 [K00182]
- wnt3a (100695090): protein Wnt-3a [K00312]
- wnt3 (100707095): proto-oncogene Wnt-3 [K00312]
- wnt4 (100691883): protein Wnt-4 [K00408]
- wnt4b (100712297): protein Wnt-4 isoform X2 [K00408]
- wnt5b (100690824): protein Wnt-5b isoform X2 [K00444]
- wnt5a (100695663): protein Wnt-5a [K00444]
- wnt6b (100695021): protein Wnt-6 [K00445]
- wnt7ba (100697534): protein Wnt-7b isoform X1 [K00572]
- wnt7aa (100706281): protein Wnt-7a [K00572]
- wnt7bb (100709963): protein Wnt-7b isoform X2 [K00572]
- wnt7ab (100710461): protein Wnt-7a [K00572]
- wnt8b (100698344): protein Wnt-8b [K00714]
- 100704879: protein Wnt-8a isoform X2 [K00714]
- 100705148: protein Wnt-8 [K00714]
- wnt9a (100694832): protein Wnt-9a [K01064]
- wnt9b (100706905): protein Wnt-9b [K01064]
- wnt10a (100695291): protein Wnt-10a [K01357]
- wnt10b (100710675): protein Wnt-10b isoform X3 [K01357]
- wnt11 (100708759): protein Wnt-11 [K01384]
- wnt16 (100701833): protein Wnt-16 [K01558]
- dand5 (100691100): cerberus 1 [K01645]
- apc2 (100696028): adenomatous polyposis coli protein 2 [K02085]
- apc (100709462): LOW QUALITY PROTEIN: adenomatous polyposis coli protein [K02085]
- ctnnb1 (100690187): catenin beta-1 isoform X1 [K02105]
- 100693960: catenin beta-1 isoform X1 [K02105]
- 100695880: axin-1 isoform X1 [K02157]
- axin1 (100697931): axin-1 isoform X1 [K02157]
- 100698110: dickkopf-related protein 1 [K02165]
- sfrp1a (100692270): secreted frizzled-related protein 1 [K02166]
- sfrp2 (100696104): secreted frizzled-related protein 2 [K02176]
- sfrp2l (100706032): secreted frizzled-related protein 2 [K02176]
- sfrp5 (100691823): secreted frizzled-related protein 5 [K02222]
- fzd2 (100704773): frizzled-2 [K02235]
- 100702483: frizzled-3 isoform X1 [K02329]
- fzd3a (100708057): frizzled-3 isoform X1 [K02329]
- 100695702: segment polarity protein dishevelled homolog DVL-3 isoform X1 [K02353]
- dvl1a (100695981): segment polarity protein dishevelled homolog DVL-1 isoform X1 [K02353]
- dvl2 (100700695): segment polarity protein dishevelled homolog DVL-2 [K02353]
- 100700965: segment polarity protein dishevelled homolog DVL-3 [K02353]
- fzd4 (100701076): frizzled-4 [K02354]
- fzd5 (100696659): frizzled-5 [K02375]
- 100698585: frizzled-8 [K02375]
- fzd8a (100707909): frizzled-8 [K02375]
- fzd6 (100701761): frizzled-6 isoform X1 [K02376]
- fzd1 (100694241): frizzled-1 [K02432]
- 100694773: frizzled-7-A [K02432]
- 100710446: frizzled-7-like [K02432]
- tcf7 (100710520): transcription factor 7 isoform X1 [K02620]
- prkcab (100698523): protein kinase C alpha type isoform X2 [K02677; EC 2.7.11.13]
- prkcaa (100699878): protein kinase C alpha type isoform X1 [K02677; EC 2.7.11.13]
- fzd10 (100697948): frizzled-10 [K02842]
- fzd9b (112841643): frizzled-9 [K02842]
- lrp6 (100705426): low density lipoprotein receptor-related protein 5/6 [K03068]
- lrp5 (100706936): low density lipoprotein receptor-related protein 5/6 [K03068]
- gsk3ba (100712404): glycogen synthase kinase-3 beta isoform X2 [K03083; EC 2.7.11.26]
- skp1 (100697275): S-phase kinase-associated protein 1 [K03094]
- gbp (100693301): frequently rearranged in advanced T-cell lymphomas 2 [K03096]
- 100534434: casein kinase II subunit alpha [K03097; EC 2.7.11.1]
- 100690588: casein kinase II subunit alpha' [K03097; EC 2.7.11.1]
- csnk2a2b (100695270): casein kinase II subunit alpha' [K03097; EC 2.7.11.1]
- csnk2a4 (100710852): casein kinase II subunit alpha [K03097; EC 2.7.11.1]
- csnk2b (100704427): casein kinase II subunit beta [K03115]
- 100710962: casein kinase II subunit beta [K03115]
- wnt1 (100710411): proto-oncogene Wnt-1 [K03209]
- nkd1 (100703219): protein naked cuticle homolog 1 [K03213]
- nkd2b (100710611): protein naked cuticle homolog 2 isoform X1 [K03213]
- 102075922: protein naked cuticle homolog 2 isoform X1 [K03213]
- cxxc4 (100695854): Dvl-binding protein IDAX [K03344]
- 102077956: Dvl-binding protein IDAX [K03344]
- senp2 (100707528): sentrin-specific protease 2 isoform X1 [K03345; EC 3.4.22.68]
- cul1 (100699353): cullin-1 [K03347]
- fbxw11a (100703880): F-box and WD-40 domain protein 1/11 [K03362]
- rbx1 (100696705): E3 ubiquitin-protein ligase RBX1 [K03868; EC 2.3.2.32]
- lgr5 (100700915): leucine-rich repeat-containing G protein-coupled receptor 5 [K04308]
- lgr4 (100705147): leucine-rich repeat-containing G protein-coupled receptor 4 [K04309]
- prkacbb (100699977): cAMP-dependent protein kinase catalytic subunit beta isoform X2 [K04345; EC 2.7.11.11]
- prkacaa (100700452): cAMP-dependent protein kinase catalytic subunit alpha isoform X3 [K04345; EC 2.7.11.11]
- prkacab (100702736): cAMP-dependent protein kinase catalytic subunit alpha [K04345; EC 2.7.11.11]
- prkacba (100711771): cAMP-dependent protein kinase catalytic subunit beta isoform X3 [K04345; EC 2.7.11.11]
- ppp3ccb (100690594): serine/threonine-protein phosphatase 2B catalytic subunit alpha isoform isoform X3 [K04348; EC 3.1.3.16]
- ppp3cb (100697276): serine/threonine-protein phosphatase 2B catalytic subunit alpha isoform isoform X2 [K04348; EC 3.1.3.16]
- ppp3ca (100703556): serine/threonine-protein phosphatase 2B catalytic subunit alpha isoform isoform X1 [K04348; EC 3.1.3.16]
- ppp3cca (100705072): serine/threonine-protein phosphatase 2B catalytic subunit alpha isoform isoform X2 [K04348; EC 3.1.3.16]
- ppp3ca (100706924): serine/threonine-protein phosphatase 2B catalytic subunit alpha isoform isoform X1 [K04348; EC 3.1.3.16]
- myca (100689989): myc proto-oncogene protein [K04377]
- mych (100693620): transcriptional regulator Myc-A [K04377]
- 100703314: transcriptional regulator Myc-2 [K04377]
- 100696401: ras-related C3 botulinum toxin substrate 1-like [K04392]
- 100696834: ras-related C3 botulinum toxin substrate 1-like [K04392]
- 100697553: ras-related C3 botulinum toxin substrate 1 [K04392]
- rac1a (100708583): ras-related C3 botulinum toxin substrate 1 [K04392]
- 106096418: ras-related C3 botulinum toxin substrate 1-like isoform X3 [K04392]
- map3k7 (100689877): mitogen-activated protein kinase kinase kinase 7 isoform X3 [K04427; EC 2.7.11.25]
- 100699877: mitogen-activated protein kinase kinase kinase 7 [K04427; EC 2.7.11.25]
- mapk9 (100692379): mitogen-activated protein kinase 9 isoform X1 [K04440; EC 2.7.11.24]
- mapk8b (100702235): mitogen-activated protein kinase 8 isoform X1 [K04440; EC 2.7.11.24]
- mapk8a (100704139): mitogen-activated protein kinase 8 isoform X2 [K04440; EC 2.7.11.24]
- mapk10 (100711054): mitogen-activated protein kinase 10 isoform X3 [K04440; EC 2.7.11.24]
- 100703522: nuclear factor of activated T-cells, cytoplasmic 1 isoform X1 [K04446]
- nfatc1 (100711301): nuclear factor of activated T-cells, cytoplasmic 1 [K04446]
- jun (100703685): transcription factor AP-1 [K04448]
- 100705884: transcription factor AP-1 [K04448]
- june (100707786): transcription factor AP-1 [K04448]
- tp53 (100702587): cellular tumor antigen p53 isoform X1 [K04451]
- nlk1 (100700355): serine/threonine-protein kinase NLK2 [K04468; EC 2.7.11.24]
- nlk2 (100710457): serine/threonine-protein kinase NLK [K04468; EC 2.7.11.24]
- 102082971: serine/threonine-protein kinase NLK [K04468; EC 2.7.11.24]
- 100692408: histone-lysine N-methyltransferase 2B isoform X1 [K04490]
- 100693117: uncharacterized protein LOC100693117 isoform X1 [K04490]
- tcf7l1b (100698220): transcription factor 7-like 1-A isoform X1 [K04490]
- 100705177: transcription factor 7-like 1-B isoform X1 [K04490]
- 102075719: transcription factor 7-like 1-A isoform X1 [K04490]
- 100697366: transcription factor 7-like 2 isoform X1 [K04491]
- tcf7l2 (100704057): transcription factor 7-like 2 isoform X2 [K04491]
- 109194146: transcription factor 7-like 1 isoform X2 [K04491]
- lef1 (100704365): lymphoid enhancer-binding factor 1 isoform X4 [K04492]
- ctnnbip1 (100705587): beta-catenin-interacting protein 1 (inhibitor of beta-catenin and Tcf-4) [K04493]
- chd8 (100696224): chromodomain helicase DNA binding protein 8 [K04494; EC 5.6.2.-]
- sox17 (100712340): transcription factor SOX17 (SOX group F) [K04495]
- ctbp1 (100694320): C-terminal-binding protein 1 isoform X4 [K04496; EC 1.1.1.428]
- ctbp2l (100698659): C-terminal-binding protein 2 isoform X4 [K04496; EC 1.1.1.428]
- 100704845: YLP motif-containing protein 1 isoform X2 [K04496; EC 1.1.1.428]
- ctbp1l (100707048): C-terminal-binding protein 1 isoform X1 [K04496; EC 1.1.1.428]
- ep300a (100698988): histone acetyltransferase p300 isoform X1 [K04498; EC 2.3.1.48]
- ep300b (100700725): histone acetyltransferase p300 isoform X1 [K04498; EC 2.3.1.48]
- crebbpb (100703632): LOW QUALITY PROTEIN: CREB-binding protein [K04498; EC 2.3.1.48]
- crebbpa (100709989): CREB-binding protein isoform X1 [K04498; EC 2.3.1.48]
- ruvbl1 (100697768): ruvB-like 1 [K04499; EC 5.6.2.4]
- 100693833: mothers against decapentaplegic homolog 4 [K04501]
- 100700558: mothers against decapentaplegic homolog 4 [K04501]
- smad10a (100705094): mothers against decapentaplegic homolog 4 isoform X2 [K04501]
- smad4a (100708381): mothers against decapentaplegic homolog 4 [K04501]
- ccnd1 (100691051): G1/S-specific cyclin-D1 [K04503]
- 100691373: G1/S-specific cyclin-D1 [K04503]
- ppardb (100534460): peroxisome proliferator-activated receptor delta [K04504]
- psen1 (100697238): presenilin-1 isoform X1 [K04505; EC 3.4.23.-]
- siah1 (100696229): E3 ubiquitin-protein ligase SIAH1 isoform X1 [K04506; EC 2.3.2.27]
- cacybp (100709031): calcyclin binding protein [K04507]
- tbl1x (100693196): transducin (beta)-like 1 [K04508]
- tbl1xr1a (100697596): transducin (beta)-like 1 [K04508]
- tbl1xr1b (100706341): transducin (beta)-like 1 [K04508]
- vangl2 (100695400): vang-like protein 2 [K04510]
- 100695616: vang-like protein 2 [K04510]
- 100696241: prickle [K04511]
- prickle3 (100699258): prickle [K04511]
- prickle1a (100707175): prickle [K04511]
- prickle2b (100707527): prickle [K04511]
- prickle1b (100708913): prickle [K04511]
- daam2 (100694327): disheveled-associated activator of morphogenesis 2 isoform X3 [K04512]
- daam1b (100710862): disheveled-associated activator of morphogenesis 1 isoform X1 [K04512]
- 100693083: rho-related GTP-binding protein RhoA-D [K04513]
- rhoca (100694803): rho-related GTP-binding protein RhoA-D [K04513]
- 100696538: rho-related GTP-binding protein RhoA-C [K04513]
- rhoaa (100698785): rho-related GTP-binding protein RhoA-C [K04513]
- rhoab (100707445): rho-related GTP-binding protein RhoA-B [K04513]
- 100710477: rho-related GTP-binding protein RhoA-B [K04513]
- camk2b1 (100695100): calcium/calmodulin-dependent protein kinase type II subunit beta isoform X33 [K04515; EC 2.7.11.17]
- 100695450: calcium/calmodulin-dependent protein kinase type II delta 1 chain isoform X2 [K04515; EC 2.7.11.17]
- camk2a (100696487): calcium/calmodulin-dependent protein kinase type II subunit alpha [K04515; EC 2.7.11.17]
- camk2d2 (100698346): calcium/calmodulin-dependent protein kinase type II delta 2 chain isoform X9 [K04515; EC 2.7.11.17]
- camk2b2 (100701434): calcium/calmodulin-dependent protein kinase type II subunit beta isoform X5 [K04515; EC 2.7.11.17]
- 100705041: calcium/calmodulin-dependent protein kinase type II subunit gamma isoform X14 [K04515; EC 2.7.11.17]
- camk2g2 (100707324): calcium/calmodulin-dependent protein kinase type II subunit gamma isoform X1 [K04515; EC 2.7.11.17]
- 112846512: calcium/calmodulin-dependent protein kinase type II delta chain-like [K04515; EC 2.7.11.17]
- celsr1a (100704608): cadherin EGF LAG seven-pass G-type receptor 1 isoform X1 [K04600]
- celsr2 (100689729): LOW QUALITY PROTEIN: cadherin EGF LAG seven-pass G-type receptor 2 [K04601]
- celsr3 (100707535): cadherin EGF LAG seven-pass G-type receptor 3 isoform X2 [K04602]
- ror1 (100691473): inactive tyrosine-protein kinase transmembrane receptor ROR1 isoform X1 [K05122; EC 2.7.10.1]
- ror2 (100693937): tyrosine-protein kinase transmembrane receptor ROR2 [K05123; EC 2.7.10.1]
- ryk (100691716): tyrosine-protein kinase RYK isoform X2 [K05128; EC 2.7.10.1]
- 100689896: 1-phosphatidylinositol 4,5-bisphosphate phosphodiesterase beta-1 [K05858; EC 3.1.4.11]
- plcb1l (100698389): 1-phosphatidylinositol 4,5-bisphosphate phosphodiesterase beta-1 [K05858; EC 3.1.4.11]
- plcb3 (100706492): 1-phosphatidylinositol 4,5-bisphosphate phosphodiesterase beta-3 isoform X4 [K05858; EC 3.1.4.11]
- plcb4b (100706628): 1-phosphatidylinositol 4,5-bisphosphate phosphodiesterase beta-4 isoform X1 [K05858; EC 3.1.4.11]
- plcb2 (100706825): 1-phosphatidylinositol 4,5-bisphosphate phosphodiesterase beta-2 isoform X1 [K05858; EC 3.1.4.11]
- ppp3r1b (100692027): calcineurin subunit B type 1 [K06268]
- ppp3r1a (100709118): calcineurin subunit B type 1 [K06268]
- rac2 (100708296): ras-related C3 botulinum toxin substrate 2 [K07860]
- rac3b (100712409): LOW QUALITY PROTEIN: ras-related C3 botulinum toxin substrate 3 [K07861]
- gpc4 (100696204): glypican 4 [K08110]
- lgr6 (100691641): leucine-rich repeat-containing G protein-coupled receptor 6 [K08399]
- csnk1a1 (100694540): casein kinase I isoform X1 [K08957; EC 2.7.11.1]
- csnk1e (100694404): casein kinase I [K08960; EC 2.7.11.1]
- 100696848: casein kinase I [K08960; EC 2.7.11.1]
- ccnd2a (100698323): G1/S-specific cyclin-D2 [K10151]
- 100707642: G1/S-specific cyclin-D2 [K10151]
- ccndx (100712090): G1/S-specific cyclin-D2 [K10151]
- ccnd3 (100690263): G1/S-specific cyclin-D3 [K10152]
- bambia (100710417): BMP and activin membrane-bound inhibitor [K10162]
- sirt1 (100700447): NAD-dependent protein deacetylase sirtuin-1 isoform X1 [K11411; EC 2.3.1.286]
- rnf43 (100699515): E3 ubiquitin-protein ligase RNF43 [K15694; EC 2.3.2.27]
- znrf3 (100694364): LOW QUALITY PROTEIN: E3 ubiquitin-protein ligase ZNRF3 [K16273; EC 2.3.2.27]
- sost (100708173): sclerostin [K16834]
- 100696566: nuclear factor of activated T-cells, cytoplasmic 2 [K17332]
- nfatc2a (100702063): nuclear factor of activated T-cells, cytoplasmic 2 isoform X3 [K17332]
- 100692953: LOW QUALITY PROTEIN: nuclear factor of activated T-cells, cytoplasmic 3 [K17333]
- nfatc3a (100699439): nuclear factor of activated T-cells, cytoplasmic 3 [K17333]
- nfatc4 (100708803): nuclear factor of activated T-cells, cytoplasmic 4 isoform X1 [K17334]
- 100701417: rho-associated protein kinase 2 isoform X1 [K17388; EC 2.7.11.39]
- rock2a (100709780): rho-associated protein kinase 2 isoform X3 [K17388; EC 2.7.11.39]
- rspo1 (100653404): R-spondin 1 [K19471]
- serpinf1 (100690960): pigment epithelium-derived factor [K19614]
- invs (100692462): inversin [K19626]
- 100703205: protein kinase C beta type isoform X1 [K19662; EC 2.7.11.13]
- prkcbb (100710878): protein kinase C beta type isoform X2 [K19662; EC 2.7.11.13]
- prkcg (100699493): protein kinase C alpha type [K19663; EC 2.7.11.13]
- notum2 (100690761): carboxylesterase notum2-like [K19882; EC 3.1.1.98]
- notum1b (100704817): palmitoleoyl-protein carboxylesterase NOTUM [K19882; EC 3.1.1.98]
- notum1a (100708180): palmitoleoyl-protein carboxylesterase notum1a [K19882; EC 3.1.1.98]
- ankrd6b (100696565): ankyrin repeat domain-containing protein 6 [K21435]
- ccn4a (100694768): CCN family member 4 [K22471]
- rspo2 (100691669): R-spondin 2 [K23097]
- rspo4 (100692626): R-spondin 2 [K23097]
- rspo3 (100707439): R-spondin 3 [K23098]
- cby1 (100698719): protein chibby homolog 1 isoform X1 [K23402]
- ctnnd2b (100711149): catenin delta-2 isoform X1 [K23491]
- smad3a (100692385): mothers against decapentaplegic homolog 3 [K23605]
- smad3b (100695277): mothers against decapentaplegic homolog 3 isoform X1 [K23605]
- frzb (100710778): secreted frizzled-related protein 3 [K25481]
- ccdc88c (100699872): protein Daple [K25811]
- lzts2a (100710423): leucine zipper putative tumor suppressor 2 homolog [K26471]
